MapMan bin: DNA damage response > homologous recombination repair (HR) > BRCC DNA-damage response complex > component RAD51
Species: Oryza alta
Database: MapMan bin assignment (PLAZA 5.0)
Identifier: 14.3.2.4
Parent bin: DNA damage response > homologous recombination repair (HR) > BRCC DNA-damage response complex

Genes assigned to this bin (4):
GWHGAZTO064768, GWHGAZTO012735, GWHGAZTO015142, GWHGAZTO066985
